Organism: Gossypium hirsutum
Source: MapMan bin assignment (PLAZA 5.0)

Component RPA1 (6):
Gohir.A03G070300, Gohir.A12G202700, Gohir.A13G191600, Gohir.D03G096700, Gohir.D12G205400, Gohir.D13G197000

Component RPA2 (6):
Gohir.A05G065400, Gohir.D05G005100, Gohir.A05G004300, Gohir.A13G178000, Gohir.D05G068000, Gohir.D13G186100

Component RPA3 (2):
Gohir.A11G319200, Gohir.D11G338500

MapMan bin: Cell cycle organisation > DNA replication > elongation > single-stranded-DNA binding RPA complex
Identifier: 13.2.3.5
Parent bin: Cell cycle organisation > DNA replication > elongation
Child terms with annotated genes: Cell cycle organisation > DNA replication > elongation > single-stranded-DNA binding RPA complex > component RPA1 (6); Cell cycle organisation > DNA replication > elongation > single-stranded-DNA binding RPA complex > component RPA2 (6); Cell cycle organisation > DNA replication > elongation > single-stranded-DNA binding RPA complex > component RPA3 (2)
